Organism: Streptococcus suis BM407. Proteins placed by automatic annotation (unreviewed entries).

Sub-pathway: L-valine from pyruvate
Step 1 of 4: acetolactate synthase (EC 2.2.1.6). Genes: alsS (SSUBM407_1754, A0A0H3MX81), ilvH (SSUBM407_1753, A0A0H3MXV8)
  2 pyruvate + H(+) = (2S)-2-acetolactate + CO2 [RHEA:25249]
Step 2 of 4: ketol-acid reductoisomerase (NADP(+)) (EC 1.1.1.86); ketol-acid reductoisomerase [NAD(P)(+)] (EC 1.1.1.383). Genes: ilvC (SSUBM407_1752, A0A0H3N697)
  (2R)-2,3-dihydroxy-3-methylbutanoate + NADP(+) = (2S)-2-acetolactate + NADPH + H(+) [RHEA:22068]
  (2R,3R)-2,3-dihydroxy-3-methylpentanoate + NADP(+) = (S)-2-ethyl-2-hydroxy-3-oxobutanoate + NADPH + H(+) [RHEA:13493]
Step 3 of 4: dihydroxy-acid dehydratase (EC 4.2.1.9). Genes: ilvD (SSUBM407_1758, A0A0H3MXW4)
  (2R)-2,3-dihydroxy-3-methylbutanoate = 3-methyl-2-oxobutanoate + H2O [RHEA:24809]
  (2R,3R)-2,3-dihydroxy-3-methylpentanoate = (S)-3-methyl-2-oxopentanoate + H2O [RHEA:27694]
Step 4 of 4: branched-chain-amino-acid transaminase (EC 2.6.1.42). Genes: SSUBM407_1115 (A0A0H3N4H3)
  L-isoleucine + 2-oxoglutarate = (S)-3-methyl-2-oxopentanoate + L-glutamate [RHEA:24801]
  L-valine + 2-oxoglutarate = 3-methyl-2-oxobutanoate + L-glutamate [RHEA:24813]
  L-leucine + 2-oxoglutarate = 4-methyl-2-oxopentanoate + L-glutamate [RHEA:18321]

Pathway: L-valine biosynthesis (amino-acid biosynthesis) in Streptococcus suis BM407.
